Organism: Mus musculus
Source: Rat Genome Database disease ontology annotations
Evidence codes: ISO sequence orthology

Genes annotated directly (4):
- Vwf (Von Willebrand factor): ISO from CTD PMID:3111251
- Pros1 (protein S (alpha)): ISO from ClinVar PMID:10613647
- Serpinc1 (serine (or cysteine) peptidase inhibitor, clade C (antithrombin), member 1): ISO from CTD PMID:6636041
- Plat (plasminogen activator, tissue): ISO from CTD PMID:8678742

Further genes annotated to more specific terms (19):
Fbn2, F9, F5, Itga2b, Proc, Thbd, F2, Hmox1, Serpind1, Gp1bb, F3, Stxbp2, Tlr2, Itgb3, Kif11, Mthfr, Gpx3, Klkb1, Plau

Disease: intracranial thrombosis
Formation or presence of a blood clot (THROMBUS) in a blood vessel within the SKULL. Intracranial thrombosis can lead to thrombotic occlusions and BRAIN INFARCTION. The majority of the thrombotic occlusions are associated with ATHEROSCLEROSIS.
Identifier: DOID:4193
Synonyms: brain thromboses; brain thrombosis; Brain Thrombus; cerebral thromboses; Cerebral Thrombosis; cerebral thrombus
Parent terms: is a Intracranial Embolism and Thrombosis
Child terms with annotated genes: carotid artery thrombosis (10); intracranial sinus thrombosis (6); cerebral venous thrombosis (4)
